Path2Models BMID000000142117: Aminoacyl-tRNA biosynthesis
Organism: Plasmodium cynomolgi strain B
23 reactions and 37 genes.
The model assigns no subsystems; reactions are grouped by the KEGG pathway of their KEGG reaction, so a group may be only a fragment of its pathway. Arrows are two-way because the pipeline did not curate directions.

1. selenophosphate:O-phospho-L-seryl-tRNA(Sec) selenium transferase (MNXR60697_i), EC 2.9.1.2
   selenophosphate + H2O + O-Phosphoseryl-tRNA(Sec) <=> 2 phosphate + L-selenocysteinyl-tRNA(Sec)  (intracellular)
   Genes: PCYB_131360

2. 10-Formyltetrahydrofolate:L-methionyl-tRNA N-formyltransferase (MNXR55425_i), EC 2.1.2.9
   (6S)-5,6,7,8-tetrahydrofolate + N-formylmethionyl-tRNA(fMet) <=> 10-formyltetrahydrofolate(2-) + Met-tRNA(Met)  (intracellular)
   Genes: PCYB_142260

3. L-Methionine:tRNAMet ligase (AMP-forming) (MNXR48613_i), EC 6.1.1.10
   H(+) + diphosphate(3-) + AMP + Met-tRNA(Met) <=> ATP + L-methionine zwitterion + tRNA(Met)  (intracellular)
   Genes: PCYB_062920 or PCYB_081430

4. L-glutamate:tRNA(Glu) ligase (AMP-forming) (MNXR48752_i), EC 6.1.1.17, 6.1.1.24
   ATP + L-glutamate + tRNA(Glu) <=> diphosphate(3-) + AMP + L-glutamyl-tRNA(Glu)  (intracellular)
   Genes: PCYB_112340 or PCYB_121450

5. L-Isoleucine:tRNA(Ile) ligase (AMP-forming) (MNXR48610_i), EC 6.1.1.5
   H(+) + diphosphate(3-) + AMP + L-isoleucyl-tRNA(Ile) <=> L-isoleucine zwitterion + ATP + tRNA(Ile)  (intracellular)
   Genes: PCYB_122980

6. L-Asparagine:tRNA(Asn) ligase (AMP-forming) (MNXR48605_i), EC 6.1.1.22
   H(+) + diphosphate(3-) + AMP + Asn-tRNA(Asn) <=> L-asparagine zwitterion + ATP + tRNA(Asn)  (intracellular)
   Genes: PCYB_041830 or PCYB_103200

7. L-Histidine:tRNA(His) ligase (AMP-forming) (MNXR48609_i), EC 6.1.1.21
   H(+) + diphosphate(3-) + AMP + L-histidyl-tRNA(His) <=> L-histidine zwitterion + ATP + tRNA(His)  (intracellular)
   Genes: PCYB_074130 or PCYB_127000

8. L-Phenylalanine:tRNA(Ala) ligase (AMP-forming) (MNXR48614_i), EC 6.1.1.20
   H(+) + diphosphate(3-) + AMP + L-phenylalanyl-tRNA(Phe) <=> ATP + tRNA(Phe) + L-phenylalanine  (intracellular)
   Genes: PCYB_021450 or PCYB_091100 or PCYB_115270 or PCYB_145760

9. L-Arginine:tRNA(Arg) ligase (AMP-forming) (MNXR48603_i), EC 6.1.1.19
   2 H(+) + diphosphate(3-) + AMP + Arg-tRNA(Arg) <=> ATP + L-argininium(1+) + tRNA(Arg)  (intracellular)
   Genes: PCYB_144490

10. L-Glutamine:tRNA(Gln) ligase (AMP-forming) (MNXR35885_i), EC 6.1.1.18
   H(+) + diphosphate(3-) + AMP + Gln-tRNA(Gln) <=> ATP + L-glutamine zwitterion + tRNA(Gln)  (intracellular)
   Genes: PCYB_123090

11. L-Cysteine:tRNA(Cys) ligase (AMP-forming) (MNXR55176_i), EC 6.1.1.16
   H(+) + ATP + L-cysteine zwitterion + tRNA(Cys) <=> diphosphate(3-) + AMP + L-cysteinyl-tRNA(Cys)  (intracellular)
   Genes: PCYB_082500

12. glycine:tRNA(Gly) ligase (AMP-forming) (MNXR48608_i), EC 6.1.1.14
   H(+) + diphosphate(3-) + AMP + glycyl-tRNA(Gly) <=> glycine + ATP + tRNA(Gly)  (intracellular)
   Genes: PCYB_133680

13. L-Aspartate:tRNA(Asp) ligase (AMP-forming) (MNXR55086_i), EC 6.1.1.12, 6.1.1.23
   ATP + L-aspartate(1-) + tRNA(Asp) <=> diphosphate(3-) + AMP + L-aspartyl-tRNA(Asn)  (intracellular)
   Genes: PCYB_022100 or PCYB_102730

14. L-Serine:tRNA(Ser) ligase (AMP-forming) (MNXR48615_i), EC 6.1.1.11
   H(+) + diphosphate(3-) + AMP + L-seryl-tRNA(Ser) <=> ATP + L-serine + tRNA(Ser)  (intracellular)
   Genes: PCYB_032140 or PCYB_144240

15. L-serine:tRNASec ligase (AMP-forming) (MNXR60695_i), EC 6.1.1.11
   H(+) + ATP + L-serine + tRNA(Sec) <=> diphosphate(3-) + AMP + L-seryl-tRNA(Sec)  (intracellular)
   Genes: PCYB_032140 or PCYB_144240

16. L-Valine:tRNAVal ligase (AMP-forming) (MNXR50045_i), EC 6.1.1.9
   H(+) + diphosphate(3-) + AMP + L-valyl-tRNA(Val) <=> L-valine zwitterion + ATP + tRNA(Val)  (intracellular)
   Genes: PCYB_083830 or PCYB_125310

17. L-Alanine:tRNA(Ala) ligase (AMP-forming) (MNXR39686_i), EC 6.1.1.7
   H(+) + diphosphate(3-) + AMP + Ala-tRNA(Ala) <=> ATP + L-alanine zwitterion + tRNA(Ala)  (intracellular)
   Genes: PCYB_111280

18. L-Lysine:tRNALys ligase (AMP-forming) (MNXR55679_i), EC 6.1.1.6
   H(+) + ATP + L-lysinium(1+) + MNXM95609 <=> diphosphate(3-) + AMP + L-lysyl-tRNA(Lys)  (intracellular)
   Genes: PCYB_121360 or PCYB_133990

19. L-Leucine:tRNA(Leu) ligase (AMP-forming) (MNXR48611_i), EC 6.1.1.4
   H(+) + diphosphate(3-) + AMP + Leu-tRNA(Leu) <=> L-leucine zwitterion + ATP + tRNA(Leu)  (intracellular)
   Genes: PCYB_051310 or PCYB_113500

20. L-Threonine:tRNA(Thr) ligase (AMP-forming) (MNXR48616_i), EC 6.1.1.3
   H(+) + diphosphate(3-) + AMP + L-threonyl-tRNA(Thr) <=> L-threonine zwitterion + ATP + tRNA(Thr)  (intracellular)
   Genes: PCYB_093210

21. L-Tryptophan -tRNA(Trp) ligase (AMP-forming) (MNXR48617_i), EC 6.1.1.2
   H(+) + diphosphate(3-) + AMP + L-tryptophyl-tRNA(Trp) <=> ATP + tRNA(Trp) + L-tryptophan zwitterion  (intracellular)
   Genes: PCYB_122590 or PCYB_147610

22. L-Tyrosine:tRNA(Tyr) ligase (AMP-forming) (MNXR39679_i), EC 6.1.1.1
   H(+) + diphosphate(3-) + AMP + L-tyrosyl-tRNA(Tyr) <=> ATP + L-tyrosine zwitterion + tRNA(Tyr)  (intracellular)
   Genes: PCYB_011930 or PCYB_092360

23. L-proline:tRNA(Pro) ligase (AMP-forming) (MNXR39691_i), EC 6.1.1.15
   H(+) + diphosphate(3-) + AMP + L-prolyl-tRNA(Pro) <=> L-proline + ATP + tRNA(Pro)  (intracellular)
   Genes: PCYB_073290 or PCYB_144040